# Naphthalene degradation - Oligella ureolytica
KEGG pathway oue00626
Organism: Oligella ureolytica (Prokaryotes > Bacteria > Betaproteobacteria > Oligella)
Genes are placed on KEGG's reference pathway by orthology. The organism may not use every step.
Class: Metabolism > Xenobiotics biodegradation and metabolism

Reactions:
1-Hydroxymethylnaphthalene => 1-Naphthaldehyde. 1-Hydroxymethylnaphthalene + NAD+ <=> 1-Naphthaldehyde + NADH + H+ (R06917, EC 1.1.1.1). Catalysed by S-(hydroxymethyl)glutathione dehydrogenase / alcohol dehydrogenase: I6G29_11310; alcohol dehydrogenase: yiaY (I6G29_08055).
(2-Naphthyl)methanol => 2-Naphthaldehyde. (2-Naphthyl)methanol + NAD+ <=> 2-Naphthaldehyde + NADH + H+ (R06927, EC 1.1.1.1). Catalysed by S-(hydroxymethyl)glutathione dehydrogenase / alcohol dehydrogenase: I6G29_11310; alcohol dehydrogenase: yiaY.
